Sulfur metabolism in unclassified Prevotella (metagenomic species pangenome msp_1732)
Subsystem of Gut microbiome atlas model msp_1732, a genome-scale metabolic model of unclassified Prevotella (metagenomic species pangenome msp_1732). It holds 3 reactions.
The model file names no subsystems; reactions are grouped by the subsystem or pathway that their identifiers have in BiGG, VMH, KEGG or MetaCyc, so a group may be only a fragment of its pathway.

reaction | equation | compartment | EC | gene rule | PMID
rxn00360: 3'-Phospho-5'-adenylyl sulfate 3'(2')-phosphohydrolase | H2O + 3-phosphoadenylylsulfate -> Phosphate + H+ + APS | cytosol | 3.1.3.7 | - | -
rxn00565: Sulfur:oxygen oxidoreductase | H2O + O2 + S -> H+ + Sulfite | cytosol | 1.13.11.18 | - | -
rxn05239: adenosine 3',5'-bisphosphate,sulfite:oxidized-thioredoxin oxidoreductase | 3-phosphoadenylylsulfate + trdrd -> Adenosine 3-5-bisphosphate + Sulfite + trdox | cytosol | 1.8.4.8 | - | -